# Vang04g00270 targets

Organism: Vigna angularis
Source: PlantRegMap
Method: promoter scan with the factor's binding motif, no further support

Genes with the motif in their promoter (335):
Vang01g12000, Vang0387s00150, Vang03g07340, Vang0069ss01230, Vang0026ss00030, Vang11g08770, Vang06g16050, Vang11g14160, Vang05g07720, Vang03g15680, Vang06g05090, Vang02g08350, Vang04g06120, Vang08g01780, Vang0535s00150, Vang0032ss00910, Vang04g07640, Vang0057ss02150, Vang0190s00210, Vang0069ss01650, Vang0022ss01550, Vang0002ss00500, Vang10g04880, Vang0645s00010, Vang11g10070,
Vang08g01060, Vang10g03020, Vang0082s00100, Vang06g24980, Vang03g15210, Vang04g08680, Vang02g09120, Vang0322s00060, Vang0589s00050, Vang0070s00150, Vang0148s00010, Vang08g00390, Vang09g08550, Vang11g11720, Vang03g02570, Vang11g18410, Vang10g05680, Vang06g21650, Vang11g17710, Vang07g00880, Vang01g09990, Vang03g16070, Vang06g01910, Vang0607s00050, Vang08g00740,
Vang0103s00330, Vang04g08820, Vang0295s00120, Vang04g00190, Vang11g14020, Vang0522s00090, Vang05g02140, Vang05g10500, Vang01g01390, Vang1936s00010, Vang04g13220, Vang08g01990, Vang03g06790, Vang0066ss00100, Vang0022ss00080, Vang1010s00020, Vang06g07890, Vang06g15890, Vang0109s00600, Vang0033ss00840, Vang0203s00320, Vang0032ss00710, Vang0082s00210, Vang0039ss01050, Vang0663s00010,
Vang0412s00050, Vang01g01540, Vang03g16010, Vang06g04500, Vang01g18910, Vang08g06940, Vang0776s00060, Vang0156s00550, Vang01g01660, Vang11g13040, Vang0010ss00080, Vang0552s00050, Vang09g06870, Vang0134s00180, Vang08g06930, Vang07g00960, Vang0021ss00290, Vang04g09040, Vang04g17860, Vang0693s00030, Vang0057ss00840, Vang04g16880, Vang10g06990, Vang05g00270, Vang01g11140,
Vang11g11910, Vang01g02120, Vang0419s00200, Vang0021ss01680, Vang03g17900, Vang06g25890, Vang01g00080, Vang04g16150, Vang0057ss01550, Vang0535s00080, Vang0973s00010, Vang02g15130, Vang09g07750, Vang0004ss00950, Vang01g03110, Vang0064ss00710, Vang02g03190, Vang06g24630, Vang01g13390, Vang01g01970, Vang08g06580, Vang0010ss02700, Vang0173s00320, Vang04g00960, Vang0069ss01000,
Vang11g12450, Vang0776s00030, Vang02g05690, Vang04g03000, Vang06g09360, Vang0143s00240, Vang0599s00060, Vang05g05290, Vang11g08010, Vang0148s00210, Vang06g02150, Vang0121s00520, Vang09g00170, Vang06g10300, Vang06g21760, Vang0910s00030, Vang0571s00040, Vang05g00310, Vang11g12020, Vang0016ss00060, Vang0039ss01590, Vang0021ss02100, Vang0206s00340, Vang0029ss00130, Vang0002ss00330,
Vang0263s00100, Vang09g00710, Vang11g16810, Vang0206s00180, Vang0063ss00420, Vang0453s00150, Vang04g07530, Vang04g12610, Vang1318s00010, Vang03g09760, Vang0002ss00870, Vang09g01130, Vang07g08540, Vang04g06510, Vang11g13730, Vang0732s00020, Vang0010ss02200, Vang02g06120, Vang04g09480, Vang0326s00080, Vang07g06890, Vang02g10400, Vang03g06980, Vang06g11550, Vang0062ss00750,
Vang0076s00540, Vang0932s00020, Vang08g04160, Vang01g17850, Vang03g09860, Vang0033ss01220, Vang0162s00330, Vang0065ss00310, Vang0744s00010, Vang02g09040, Vang04g00410, Vang06g25230, Vang06g08230, Vang0256s00220, Vang01g10390, Vang06g01490, Vang06g24930, Vang0444s00120, Vang03g14350, Vang07g08380, Vang0010ss02330, Vang0057ss00420, Vang09g07330, Vang0064ss00350, Vang04g03790,
Vang04g12320, Vang04g08860, Vang03g10220, Vang11g10230, Vang02g05740, Vang0278s00040, Vang0884s00020, Vang0204s00250, Vang0164s00050, Vang0022ss04710, Vang06g24470, Vang07g07170, Vang0082s00550, Vang06g00280, Vang0063ss00140, Vang02g00950, Vang0005s01570, Vang0607s00020, Vang09g07260, Vang0103s00010, Vang09g05330, Vang01g11380, Vang08g02810, Vang01g02490, Vang07g01270,
Vang05g02420, Vang06g17400, Vang08g01490, Vang05g00770, Vang0351s00120, Vang11g12780, Vang05g04180, Vang0070s00390, Vang02g15140, Vang0309s00290, Vang04g12110, Vang0658s00080, Vang0076s00390, Vang11g10100, Vang04g16790, Vang02g11880, Vang04g07680, Vang0206s00280, Vang0699s00050, Vang02g07580, Vang04g16750, Vang03g13490, Vang0017s00430, Vang0204s00050, Vang0076s00150,
Vang0454s00110, Vang01g15930, Vang0184s00020, Vang08g00120, Vang06g20580, Vang01g17660, Vang0236s00030, Vang0833s00010, Vang1007s00010, Vang02g15070, Vang11g01780, Vang0013ss00520, Vang04g13550, Vang01g09420, Vang02g14050, Vang0361s00080, Vang0775s00070, Vang0509s00050, Vang0071ss00340, Vang01g12500, Vang0497s00060, Vang08g00860, Vang06g22960, Vang0447s00120, Vang0041ss00010,
Vang0570s00100, Vang0300s00170, Vang0472s00020, Vang0238s00020, Vang0461s00060, Vang07g01190, Vang0149s00280, Vang0017s00730, Vang01g09230, Vang11g13510, Vang0967s00020, Vang0449s00020, Vang11g03970, Vang02g01320, Vang06g25070, Vang04g07290, Vang0021ss00750, Vang0643s00010, Vang0260s00120, Vang0216s00340, Vang04g00460, Vang02g15240, Vang03g14170, Vang04g05500, Vang0610s00030,
Vang11g07640, Vang11g00780, Vang05g04050, Vang05g09770, Vang06g11320, Vang0022ss04660, Vang04g04180, Vang0256s00150, Vang02g07840, Vang04g11750, Vang01g19310, Vang07g02120, Vang11g17300, Vang0065s00410, Vang11g10430, Vang0052ss00420, Vang09g06560, Vang0638s00020, Vang01g07580, Vang06g13180, Vang0595s00010, Vang11g17200, Vang0172s00050, Vang0724s00010, Vang0380s00190,
Vang0330s00070, Vang10g01680, Vang06g13130, Vang01g10420, Vang06g14920, Vang02g15160, Vang04g04130, Vang0137s00280, Vang02g02780, Vang0021ss01970
